Purine metabolism in Paenibacillus donghaensis KCTC 13049
Subsystem of EMBL GEMs Paenibacillus donghaensis KCTC 13049, a genome-scale metabolic model of Paenibacillus donghaensis KCTC 13049. It holds 3 reactions and 3 genes.
The model file names no subsystems; reactions are grouped by the subsystem or pathway that their identifiers have in BiGG, VMH, KEGG or MetaCyc, so a group may be only a fragment of its pathway.

- ATP + Deoxyadenosine -> ADP + DAMP + H+ in the cytosol. Deoxyadenosine kinase (EC 2.7.1.76), encoded by WP_087914519.1.
- ATP + Deoxyguanosine -> ADP + DGMP + H+ in the cytosol. Deoxyguanosine kinase (EC 2.7.1.113, 2.7.1.145, 2.7.1.74), encoded by WP_087914518.1.
- ATP + IDP -> ADP + ITP in the cytosol. Nucleoside diphosphate kinase  ATPIDP (EC 2.7.4.6), encoded by WP_087916922.1.

Genes: WP_087914519.1, WP_087914518.1, WP_087916922.1